Anaplerotic Reactions in Desulfobulbus japonicus DSM 18378
Subsystem of EMBL GEMs Desulfobulbus japonicus DSM 18378, a genome-scale metabolic model of Desulfobulbus japonicus DSM 18378. It holds 4 reactions and 5 genes.
The model file names no subsystems; reactions are grouped by the subsystem or pathway that their identifiers have in BiGG, VMH, KEGG or MetaCyc, so a group may be only a fragment of its pathway.

reaction | equation | compartment | EC | gene rule | PMID
MALS: Malate synthase | Acetyl-CoA + Glyoxylate + H2O => CoA + H+ + L-Malate | cytosol | 2.3.3.9 | WP_028581678.1 | -
PPA: Inorganic diphosphatase | H2O + Diphosphate => H+ + 2 Phosphate | cytosol | 3.6.1.1 | WP_028578961.1 or WP_028579181.1 or WP_028581031.1 | -
PPA2: Inorganic triphosphatase | H2O + Inorganic triphosphate => H+ + Phosphate + Diphosphate | cytosol | 3.6.1.25 | WP_028581031.1 | -
PPCK: Phosphoenolpyruvate carboxykinase | ATP + Oxaloacetate => ADP + CO2 + Phosphoenolpyruvate | cytosol | 4.1.1.49 | WP_051309561.1 | -